Gut microbiome atlas model msp_0902, a genome-scale metabolic model of unclassified Oscillospiraceae (metagenomic species pangenome msp_0902): subsystems with one or two reactions
The model file names no subsystems; reactions are grouped by the subsystem or pathway that their identifiers have in BiGG, VMH, KEGG or MetaCyc, so a group may be only a fragment of its pathway.

(aminomethyl)phosphonate degradation
1. Pyrophosphate phosphohydrolase, EC 3.6.1.1
   H2O + PPi → 2 Phosphate + 2 H+  (cytosol)

pyruvate fermentation to acetate and lactate I
1. pyruvate:NAD+ 2-oxidoreductase (CoA-acetylating), EC 1.2.4.1, 1.8.1.4, 2.3.1.12, 1.2.1.51
   NAD + CoA + Pyruvate → NADH + CO2 + Acetyl-CoA  (cytosol)

Taurine and hypotaurine metabolism
1. Acetyl-CoA:orthophosphate acetyltransferase, EC 2.3.1.8
   Phosphate + Acetyl-CoA + H+ ⇌ CoA + Acetylphosphate  (cytosol)
2. rxn01758
   H2O + NAD + 3-Sulfinoalanine → NADH + H+ + L-Cysteate  (cytosol)

superoxide radicals degradation
1. Superoxide:superoxide oxidoreductase, EC 1.15.1.1
   2 O2- → O2 + H2O2  (cytosol)

Pentose and glucuronate interconversions
1. UDPglucose:NAD+ oxidoreductase, EC 1.1.1.22
   H2O + 2 NAD + UDP-glucose → 2 NADH + 3 H+ + UDPglucuronate  (cytosol)

D-Alanine metabolism
1. L-Alanine racemase, EC 5.1.1.1
   L-Alanine ⇌ D-Alanine  (cytosol)
2. D-AlanineD-Alanine ligase (ADP-forming), EC 6.3.2.4
   ATP + 2 D-Alanine → ADP + Phosphate + H+ + Ala-Ala  (cytosol)

Synthesis and degradation of ketone bodies
1. (S)-3-Hydroxy-3-methylglutaryl-CoA acetoacetate-lyase, EC 4.1.3.4
   HMG-CoA ⇌ Acetyl-CoA + Acetoacetate  (cytosol)
2. Succinyl-CoA:3-oxo-acid CoA-transferase, EC 2.8.3.5
   Succinyl-CoA + Acetoacetate ⇌ Succinate + Acetoacetyl-CoA  (cytosol)

Glutathione metabolism
1. glutathione hydralase (periplasmic), EC 2.3.2.2, 3.4.11.4
   H2O + GSH ⇌ L-Glutamate + Cys-Gly  (cytosol)
2. membrane alanyl aminopeptidase, EC 3.4.11.2, 3.4.11.1, 3.4.11.23, 3.4.13.3
   H2O + Cys-Gly ⇌ Glycine + L-Cysteine  (cytosol)

S-methyl-5-thio-alpha-D-ribose 1-phosphate degradation II
1. O-Acetyl-L-homoserine acetate-lyase (adding methanethiol), EC 2.5.1.49, 4.2.99.10
   MTTL + O-Acetyl-L-homoserine → Acetate + L-Methionine + H+  (cytosol)

sorbitol biosynthesis II
1. D-Glucose:D-fructose oxidoreductase, EC 1.1.99.28
   D-Glucose + D-Fructose → Gluconolactone + Sorbitol  (cytosol)

Tyrosine metabolism
1. 3-Fumarylpyruvate acylhydrolase, EC 3.7.1.5
   H2O + 3-Fumarylpyruvate → Pyruvate + H+ + Fumarate  (cytosol)

Fatty acid elongation
1. Acetyl-CoA:acetyl-CoA C-acetyltransferase, EC 2.3.1.9, 2.3.1.16
   CoA + 3-Oxohexanoyl-CoA → Acetyl-CoA + Butyryl-CoA  (cytosol)

Inositol phosphate metabolism
1. myo-Inositol 1-phosphate phosphahydrolase, EC 3.1.3.25
   H2O + Inositol 1-phosphate → Phosphate + H+ + L-Inositol  (cytosol)
2. myo-Inositol 4-phosphate phosphahydrolase, EC 3.1.3.25
   H2O + Inositol 4-phosphate → Phosphate + H+ + L-Inositol  (cytosol)

superpathway of (Kdo)2-lipid A biosynthesis
1. D-Arabinose-5-phosphate ketol-isomerase, EC 5.3.1.13
   D-Arabinose5-phosphate ⇌ D-Ribulose5-phosphate  (cytosol)

succinoglycan biosynthesis
1. UDP galactose:undecaprenyl-phosphate galactose phosphotransferase, EC 2.7.8.6
   UDP-galactose + Undecaprenylphosphate ⇌ UMP + alpha-D-Galactosyl-diphosphoundecaprenol  (cytosol)

sedoheptulose bisphosphate bypass
1. ATP:Sedoheptulose 7-phosphate 1-phosphotransferase, EC 2.7.1.11
   ATP + Sedoheptulose7-phosphate → ADP + Sedoheptulose 1,7-bisphosphate  (cytosol)

L-lysine biosynthesis I
1. L-Aspartate-4-semialdehyde hydro-lyase (adding pyruvate and, EC 4.2.1.52
   Pyruvate + L-Aspartate4-semialdehyde → 2 H2O + H+ + Dihydrodipicolinate  (cytosol)

C5-Branched dibasic acid metabolism
1. Succinyl-CoA:citramalate CoA-transferase, EC 2.8.3.7
   Succinyl-CoA + Itaconate ⇌ Succinate + Itaconyl-CoA  (cytosol)

Fructose and mannose metabolism
1. D-Fructose 1-phosphate D-glyceraldehyde-3-phosphate-lyase, EC 4.1.2.13
   D-fructose-1-phosphate → Glycerone-phosphate + D-Glyceraldehyde  (cytosol)
2. GDP-L-fucose:NADP+ 4-oxidoreductase (3,5-epimerizing), EC 1.1.1.271
   NADPH + H+ + GDP-4-dehydro-D-rhamnose → NADP + GDP-L-fucose  (cytosol)

superpathway of seleno-compound metabolism
1. O3-Acetyl-L-serine acetate-lyase (adding hydrogen sulfide), EC 2.5.1.47
   O-Acetyl-L-serine + Selenide ⇌ Acetate + H+ + Selenocysteine  (cytosol)

Caprolactam degradation
1. epsilon-Caprolactone lactonohydrolase, EC 3.1.1.17
   H2O + 2-Oxepanone → H+ + 6-Hydroxyhexanoate  (cytosol)

Phosphonate and phosphinate metabolism
1. (2-Aminoethyl)phosphonate:pyruvate aminotransferase, EC 2.6.1.37
   Pyruvate + Ciliatine ⇌ L-Alanine + Phosphonoacetaldehyde  (cytosol)
2. acetyl-CoA:demethylphosphinothricin N-acetyltransferase, EC 2.3.1.-, 2.3.1.183
   Acetyl-CoA + Demethylphosphinothricin ⇌ CoA + N-Adpt  (cytosol)

4-hydroxymandelate degradation
1. (S)-4-Hydroxymandelate racemase, EC 5.1.2.2
   (S)-4-Hydroxymandelate ⇌ (R)-4-Hydroxymandelate  (cytosol)

D-Arginine and D-ornithine metabolism
1. D-threo-2,4-diaminopentanoate:NADP+ oxidoreductase(phosphorylating), EC 1.2.1.12, 1.4.1.12
   H2O + NADP + 2,4-Diaminopentanoate ⇌ NADPH + NH3 + H+ + 2-Amino-4-oxopentanoate  (cytosol)

Valine, leucine and isoleucine biosynthesis
1. (R)-2,3-Dihydroxy-3-methylpentanoate hydro-lyase, EC 4.2.1.9
   2,3-Dihydroxy-3-methylvalerate → H2O + 3MOP  (cytosol)

Chlorocyclohexane and chlorobenzene degradation
1. Chloroacetic acid halidohydrolase, EC 3.8.1.2, 3.8.1.3
   H2O + Chloroacetic acid ⇌ H+ + Cl- + Glycolate  (cytosol)

Atrazine degradation
1. 4-(Ethylamino)-2-hydroxy-6-(isopropylamino)-1,3,5-triazine, EC 3.5.99.3
   Ethylamine + N-Isopropylammelide → H2O + H+ + Hydroxyatrazine  (cytosol)
2. 4-(ethylamino)-2-hydroxy-6-(isopropylamino)-1,3,5-triazine, EC 3.5.99.3
   H2O + 2-Chloro-4-hydroxy-6-amino-1,3,5-triazine ⇌ H+ + Cl- + Ammelide  (cytosol)

acetyl-CoA fermentation to butanoate II
1. (S)-3-Hydroxybutanoyl-CoA:NADP+ oxidoreductase, EC 1.1.1.157
   NADPH + H+ + Acetoacetyl-CoA → NADP + 3-Hydroxybutanoyl-CoA  (cytosol)

Lipopolysaccharide biosynthesis
1. sedoheptulose 7-phosphate isomerase, EC 5.-.-.-
   Sedoheptulose7-phosphate ⇌ D-Glycero-D-manno-heptose7-phosphate  (cytosol)
2. D-glycero-D-manno-heptose 1,7-bisphosphate phosphatase, EC 3.1.-.-
   H2O + D-Glycero-D-manno-heptose1-7-bisphosphate → Phosphate + H+ + D-Glycero-D-manno-heptose1-phosphate  (cytosol)

Butirosin and neomycin biosynthesis
1. FMNH2:NAD+ oxidoreductase, EC 1.5.1.29
   NADH + FMN + H+ → NAD + FMNH2  (cytosol)
2. FMNH2:NADP+ oxidoreductase, EC 1.5.1.29
   NADPH + FMN + H+ → NADP + FMNH2  (cytosol)

Sphingolipid metabolism
1. 3-sn-phosphatidate phosphohydrolase, EC 3.1.3.4, 3.1.3.-
   H2O + Sphinganine 1-phosphate → Phosphate + H+ + Sphinganine  (cytosol)

Biosynthesis of ansamycins
1. sedoheptulose-7-phosphate:D-glyceraldehyde-3-phosphate, EC 2.2.1.1
   ribose-5-phosphate + Aminofructose 6-phosphate → Sedoheptulose7-phosphate + Iminoerythrose 4-phosphate  (cytosol)

Biosynthesis of vancomycin group antibiotics
1. rxn04482
   FMN + (S)-4-Hydroxymandelate → FMNH2 + 4-Hydroxybenzoylformate  (cytosol)

colanic acid building blocks biosynthesis
1. rxn04865, EC 1.1.1.271
   GDP-4-dehydro-D-rhamnose ⇌ GDP-4-keto-6-L-deoxygalactose  (cytosol)

glycine betaine biosynthesis IV (from glycine)
1. S-adenosyl-L-methionine:sarcosine N-methyltransferase, EC 2.1.1.156, 2.1.1.157
   S-Adenosyl-L-methionine + Sarcosine → S-Adenosyl-homocysteine + H+ + Dimethylglycine  (cytosol)
2. S-adenosyl-L-methionine:N,N-dimethylglycine N-methyltransferase, EC 2.1.1.157
   S-Adenosyl-homocysteine + H+ + BET → S-Adenosyl-L-methionine + Dimethylglycine  (cytosol)

long-chain fatty acid activation
1. fatty-acid--CoA ligase (tetradecanoate), EC 6.2.1.3
   ATP + CoA + H+ + Myristic acid → PPi + AMP + Myristoyl-CoA  (cytosol)

N-Glycan biosynthesis
1. GDPmannose:dolichyl-phosphate O-beta-D-mannosyltransferase, EC 2.4.1.83
   GDP-mannose + Dolichyl phosphate ⇌ GDP + Dolichyl phosphate D-mannose  (cytosol)

S-adenosyl-L-methionine cycle I
1. S-(5-deoxy-D-ribos-5-yl)-L-homocysteine homocysteine-lyase, EC 4.4.1.21
   S-Ribosylhomocysteine → Homocysteine + 4-5-dihydroxy-2-3-pentanedione  (cytosol)

Ether lipid metabolism
1. rxn06663, EC 1.1.1.101
   NADPH + H+ + O-Alkylglycerone phosphate → NADP + 1-Alkyl-sn-glycero-3-phosphate  (cytosol)
2. Acetyl-CoA:1-alkyl-sn-glycero-3-phosphate 2-O-acetyltransferase, EC 2.3.1.51
   Acyl-CoA + 1-Alkyl-sn-glycero-3-phosphate → CoA + 2-Acyl-1-alkyl-sn-glycero-3-phosphate  (cytosol)

Glycosphingolipid biosynthesis - ganglio series
1. N-Acetyl-D-galactosaminyl-(N-acetylneuraminyl)-D-galactosyl-D-, EC 3.2.1.52
   H2O + GM2 → N-Acetyl-D-chondrosamine + GM3  (cytosol)

Penicillin and cephalosporin biosynthesis
1. Penicillin hydrolase, EC 3.5.2.6
   H2O + Penam → H+ + Penicilloic acid  (cytosol)

vancomycin resistance I
1. D-Ala-D-Ala dipeptidase, EC 3.4.13.22, 3.4.17.14
   H2O + Ala-Ala ⇌ 2 D-Alanine  (cytosol)

Ascorbate and aldarate metabolism
1. rxn07486, EC 2.7.1.69
   L-Ascorbate + H+ + Protein N-pros-phosphohistidine → Protein histidine + L-Ascorbate 6-phosphate  (cytosol)
2. rxn07489, EC 3.1.3.-
   H2O + L-Galactose 1-phosphate → Phosphate + H+ + L-Galactose  (cytosol)

Biosynthesis of unsaturated fatty acids
1. rxn07573, EC 1.1.1.-
   NADPH + H+ + 3-Oxostearoyl-CoA → NADP + 3-Hydroxystearoyl-CoA  (cytosol)

Tropane, piperidine and pyridine alkaloid biosynthesis
1. (E)-cinnamoyl-CoA:(R)-phenyllactate CoA-transferase, EC 2.8.3.17
   PLCT + (E)-Cinnamoyl-CoA ⇌ (E)-Cinnamate + (R)-Phenyllactyl-CoA  (cytosol)

Styrene degradation
1. phenylacetonitrile aminohydrolase, EC 3.5.5.1
   NH3 + PACT → 2 H2O + H+ + Benzyl cyanide  (cytosol)

superpathway of methylglyoxal degradation
1. D-lactate dehydrogenase, EC 1.1.2.4
   D-Lactate + Ubiquinone-8 → Pyruvate + Ubiquinol-8  (cytosol)

superpathway of phospholipid biosynthesis I (bacteria)
1. stearoyl-glycerol-3-phosphate O-acyltransferase, EC 2.3.1.15
   Glycerol-3-phosphate + strcoa → CoA + 1-octadecanoyl-sn-glycerol 3-phosphate  (cytosol)

Retinol metabolism
1. retinol: NADP+ oxidoreductase, EC 1.1.1.-, 1.1.1.300
   NADPH + H+ + Retinal → NADP + Retinol  (cytosol)

sulfide oxidation III (persulfide dioxygenase)
1. S-sulfanylglutathione:oxygen oxidoreductase, EC 1.13.11.18
   H2O + O2 + S-Sulfanylglutathione → GSH + Sulfite  (cytosol)

Limonene and pinene degradation
1. 4-isopropenyl-7-methyloxepan-2-one lactonohydrolase, EC 3.1.1.83
   H2O + (4S,7R)-4-Isopropenyl-7-methyl-2-oxo-oxepanone → (3S)-6-Hydroxy-3-isopropenyl-heptanoate  (cytosol)

ATP biosynthesis
1. ATP synthase (four protons for one ATP) (periplasm), EC 3.6.3.14, 7.1.2.2
   ADP [cytosol] + Phosphate [cytosol] + 4 H+ [extracellularC] → H2O [cytosol] + ATP [cytosol] + 3 H+ [cytosol]

L-leucine degradation I
1. 4-Methyl-2-oxopentanoate:NAD+ oxidoreductase, EC 1.2.1.25
   ADP + Phosphate + Isovaleryl-CoA → ATP + CoA + Isovaleric acid  (cytosol)